Photosynthesis > photophosphorylation > photosystem I > assembly and maintenance > assembly factor (HCF101)
Calamus simplicifolius, MapMan bin assignment (PLAZA 5.0)

Identifier: 1.1.4.3.1
Parent bin: Photosynthesis > photophosphorylation > photosystem I > assembly and maintenance

Genes assigned to this bin (1):
- CALSI_Maker00026461
